Organism: Dyella tabacisoli. Proteins placed by automatic annotation (unreviewed entries).

Sub-pathway: N(2)-acetyl-L-ornithine from L-glutamate
Step 2 of 4: acetylglutamate kinase (EC 2.7.2.8). Genes: DVJ77_03430 (A0A369UV71)
  N-acetyl-L-glutamate + ATP = N-acetyl-L-glutamyl 5-phosphate + ADP [RHEA:14629]
Step 3 of 4: N-acetyl-gamma-glutamyl-phosphate reductase (EC 1.2.1.38). Genes: argC (DVJ77_03425, A0A369UT34)
  N-acetyl-L-glutamate 5-semialdehyde + phosphate + NADP(+) = N-acetyl-L-glutamyl 5-phosphate + NADPH + H(+) [RHEA:21588]
Step 4 of 4: acetylornithine transaminase (EC 2.6.1.11). Genes: argD (DVJ77_17605, A0A369UHN9)
  N(2)-acetyl-L-ornithine + 2-oxoglutarate = N-acetyl-L-glutamate 5-semialdehyde + L-glutamate [RHEA:18049]

Sub-pathway: carbamoyl phosphate from bicarbonate
Step 1 of 1: carbamoyl-phosphate synthase (glutamine-hydrolyzing) (EC 6.3.5.5). Genes: carA (DVJ77_13025, A0A369UL52)
  hydrogencarbonate + L-glutamine + 2 ATP + H2O = carbamoyl phosphate + L-glutamate + 2 ADP + phosphate + 2 H(+) [RHEA:18633]
  L-glutamine + H2O = L-glutamate + NH4(+) [RHEA:15889]
Step 1 of 1: carbamoyl-phosphate synthase (glutamine-hydrolyzing) (EC 6.3.5.5); carbamoyl-phosphate synthase (ammonia) (EC 6.3.4.16). Genes: carB (DVJ77_13030, A0A369UNE0)
  hydrogencarbonate + L-glutamine + 2 ATP + H2O = carbamoyl phosphate + L-glutamate + 2 ADP + phosphate + 2 H(+) [RHEA:18633]
  hydrogencarbonate + NH4(+) + 2 ATP = carbamoyl phosphate + 2 ADP + phosphate + 2 H(+) [RHEA:18029]

Sub-pathway: L-arginine from L-ornithine and carbamoyl phosphate
Step 3 of 3: argininosuccinate lyase (EC 4.3.2.1). Genes: argH (DVJ77_03420, A0A369USI1)
  2-(N(omega)-L-arginino)succinate = fumarate + L-arginine [RHEA:24020]

Not placed at a step:
Member: N-acetylornithine carbamoyltransferase (EC 2.1.3.9). Genes: argF' (DVJ77_03460, A0A369USB1)
  N(2)-acetyl-L-ornithine + carbamoyl phosphate = N(2)-acetyl-L-citrulline + phosphate + H(+) [RHEA:18609]
Member. Genes: argE' (DVJ77_03435, A0A369UZ89)
  N(2)-acetyl-L-citrulline + H2O = L-citrulline + acetate [RHEA:61092]
Other members. Genes: DVJ77_03445 (A0A369USZ7)

Pathway: L-arginine biosynthesis (amino-acid biosynthesis) in Dyella tabacisoli.
